110505.10 (emmamglass/ProbioticsAndWomensHealth): Glycerolipid metabolism
Organism: Mycobacterium heckeshornense
8 reactions and 56 genes.
The model file names no subsystems; reactions are grouped by the subsystem or pathway that their identifiers have in BiGG, VMH, KEGG or MetaCyc, so a group may be only a fragment of its pathway.
The model names genes by KEGG entries, such as mkn:MKAN_22565. These are probably homologs, not this organism's own genes.

- Triglyceride + H2O <-> 1,2-Diacyl-sn-glycerol + Fatty acid + H+ in the cytosol. Triacylglycerol acylhydrolase (EC 3.1.1.3), encoded by mkn:MKAN_22565 or mli:MULP_01676 or mxe:MYXE_28180 or mcz:BN45_60087 or mmae:MMARE11_14600 or spzr:G5C33_18050 or mab:MAB_4351 or mxe:MYXE_24760 or rhs:A3Q41_01124 or mcx:BN42_41116 or mmi:MMAR_1547.
- D-Glyceraldehyde + H2O + NAD -> Glycerate + NADH + 2 H+ in the cytosol. D-Glyceraldehyde:Nad+ Oxidoreductase (EC 1.2.1.3), encoded by mxe:MYXE_37550 or mthn:4412656_03233 or mxe:MYXE_47590 or mnv:MNVI_29360 or mxe:MYXE_46410 or myv:G155_01255 or mxe:MYXE_11100 or mxe:MYXE_48100 or bxe:Bxe_A0172 or mdu:MDUV_19190 or mxe:MYXE_17470 or pecq:AD017_11970 or mxe:MYXE_09000 or mxe:MYXE_08380 or mdu:MDUV_09510 or mthn:4412656_01271 or mxe:MYXE_06920.
- CoA + Triglyceride <-> Acyl-CoA + 1,2-Diacyl-sn-glycerol in the cytosol. Acyl-Coa:1,2-Diacyl-Sn-Glycerol O-Acyltransferase (EC 2.3.1.20), encoded by mxe:MYXE_47940 or mxe:MYXE_46550 or mchi:AN480_10000 or mjl:Mjls_4405 or mxe:MYXE_46510 or mnv:MNVI_35720 or myn:MyAD_11260 or mxe:MYXE_33240 or mit:OCO_19510 or mxe:MYXE_25070 or mxe:MYXE_02430 or rhs:A3Q41_00978 or mxe:MYXE_17790 or mxe:MYXE_36760 or mmae:MMARE11_37190 or gbr:Gbro_0210 or mhad:B586_16770 or mxe:MYXE_21070.
- 1,2-Diacyl-sn-glycerol + H2O <-> Carboxylic acid + Glyceride + H+ in the cytosol. Diacylglycerol Acylhydrolase (EC 3.1.1.3, 3.1.1.79), encoded by mkn:MKAN_22565 or mli:MULP_01676 or mxe:MYXE_28180 or mcz:BN45_60087 or mmae:MMARE11_14600 or spzr:G5C33_18050 or mab:MAB_4351 or mxe:MYXE_24760 or rhs:A3Q41_01124 or mcx:BN42_41116 or mmi:MMAR_1547.
- H2O + Glyceride <-> Carboxylic acid + H+ + Glycerol in the cytosol. Monoacylglycerol Acylhydrolase (EC 3.1.1.23, 3.1.1.79), encoded by rhw:BFN03_00240 or gdj:Gdia_2844.
- ATP + Glycerol <-> ADP + H+ + Glycerol-3-phosphate in the cytosol. ATP:glycerol 3-phosphotransferase (EC 2.7.1.30), encoded by mxe:MYXE_03690.
- Glycerol-3-phosphate + H2O -> Glycerol + Phosphate in the cytosol. Sn-Glycerol-3-Phosphate Phosphohydrolase (EC 3.1.3.21), encoded by mxe:MYXE_26740 or vpn:A21D_00453 or mter:4434518_01801.
- ATP + 1,2-Diacyl-sn-glycerol <-> ADP + H+ + 1,2-diacyl-sn-glycerol 3-phosphate in the cytosol. ATP:1,2-diacylglycerol 3-phosphotransferase (EC 2.7.1.107), encoded by acp:A2cp1_3831 or pko:PKOR_14660 or mxe:MYXE_20630 or apr:Apre_0330.